# Biotin metabolism - Bubalus bubalis (water buffalo)
KEGG pathway bbub00780
Organism: Bubalus bubalis (water buffalo) (Eukaryotes > Animals > Mammals > Artiodactyla)
Derived from the reference map by orthology, which does not show that the pathway is active here.
Class: Metabolism > Metabolism of cofactors and vitamins

Reactions
  Malonyl-[acp] methyl ester => 3-Ketoglutaryl-[acp] methyl ester. Malonyl-[acp] methyl ester + Malonyl-[acyl-carrier protein] <=> 3-Ketoglutaryl-[acp] methyl ester + CO2 + Acyl-carrier protein (R10115, EC 2.3.1.179). Catalysed by 3-oxoacyl-[acyl-carrier-protein] synthase II: OXSM (102401802).
  Glutaryl-[acp] methyl ester => 3-Ketopimeloyl-[acp] methyl ester. Glutaryl-[acp] methyl ester + Malonyl-[acyl-carrier protein] <=> 3-Ketopimeloyl-[acp] methyl ester + CO2 + Acyl-carrier protein (R10119, EC 2.3.1.179). Catalysed by 3-oxoacyl-[acyl-carrier-protein] synthase II: OXSM.
  Biotin => Biotinyl-5'-AMP. ATP + Biotin <=> Diphosphate + Biotinyl-5'-AMP (R01074, EC 6.3.4.10, 6.3.4.11, 6.3.4.15, 6.3.4.9). Catalysed by biotin---protein ligase: HLCS (102407054).
  Biotinyl-5'-AMP => Holo-[carboxylase]. Biotinyl-5'-AMP + Apo-[carboxylase] <=> AMP + Holo-[carboxylase] (R05145, EC 6.3.4.10, 6.3.4.11, 6.3.4.15, 6.3.4.9). Catalysed by biotin---protein ligase: HLCS.
